Organism: Microbacterium paludicola. Proteins placed by automatic annotation (unreviewed entries).

Sub-pathway: NH(3) and pyruvate from L-alanine
Step 1 of 1: alanine dehydrogenase (EC 1.4.1.1). Genes: ald (E4U02_09935, A0A4Y9FTJ8)
  L-alanine + NAD(+) + H2O = pyruvate + NH4(+) + NADH + H(+) [RHEA:18405]

Pathway: L-alanine degradation via dehydrogenase pathway (amino-acid degradation) in Microbacterium paludicola.
